Adenosylcobalamin biosynthesis in Sphingomonas xinjiangensis

Class: Cofactor biosynthesis. Proteins placed by automatic annotation (unreviewed entries).

Sub-pathway: cob(II)yrinate a,c-diamide from sirohydrochlorin (anaerobic route)
Step 10 of 10: cobyrinate a,c-diamide synthase (glutamine-hydrolyzing) (EC 6.3.5.11). Genes: cbiA (FHT02_002178, A0A840YJ30)
  cob(II)yrinate + 2 L-glutamine + 2 ATP + 2 H2O = cob(II)yrinate a,c diamide + 2 L-glutamate + 2 ADP + 2 phosphate + 2 H(+) [RHEA:26289]

Sub-pathway: adenosylcobalamin from cob(II)yrinate a,c-diamide
Step 2 of 7: corrinoid adenosyltransferase (EC 2.5.1.17). Genes: FHT02_002638 (A0A840YF01)
  2 cob(II)yrinate a,c diamide + reduced [electron-transfer flavoprotein] + 2 ATP = 2 adenosylcob(III)yrinate a,c-diamide + 2 triphosphate + oxidized [electron-transfer flavoprotein] + 3 H(+) [RHEA:11528]
  2 cob(II)alamin + reduced [electron-transfer flavoprotein] + 2 ATP = 2 adenosylcob(III)alamin + 2 triphosphate + oxidized [electron-transfer flavoprotein] + 3 H(+) [RHEA:28671]
Step 2 of 7: corrinoid adenosyltransferase (EC 2.5.1.17). Genes: FHT02_002204 (A0A840YDP0)
  2 cob(II)alamin + reduced [electron-transfer flavoprotein] + 2 ATP = 2 adenosylcob(III)alamin + 2 triphosphate + oxidized [electron-transfer flavoprotein] + 3 H(+) [RHEA:28671]
  2 cob(II)yrinate a,c diamide + reduced [electron-transfer flavoprotein] + 2 ATP = 2 adenosylcob(III)yrinate a,c-diamide + 2 triphosphate + oxidized [electron-transfer flavoprotein] + 3 H(+) [RHEA:11528]
Step 5 of 7: adenosylcobinamide-phosphate guanylyltransferase (EC 2.7.7.62); adenosylcobinamide kinase (EC 2.7.1.156). Genes: FHT02_002191 (A0A840YQ96)
  adenosylcob(III)inamide phosphate + GTP + H(+) = adenosylcob(III)inamide-GDP + diphosphate [RHEA:22712]
  adenosylcob(III)inamide + ATP = adenosylcob(III)inamide phosphate + ADP + H(+) [RHEA:15769]
  adenosylcob(III)inamide + GTP = adenosylcob(III)inamide phosphate + GDP + H(+) [RHEA:15765]
Step 7 of 7: adenosylcobinamide-GDP ribazoletransferase (EC 2.7.8.26). Genes: cobS (FHT02_002187, A0A840YC57)
  alpha-ribazole 5'-phosphate + adenosylcob(III)inamide-GDP = adenosylcob(III)alamin 5'-phosphate + GMP + H(+) [RHEA:23560]
  alpha-ribazole + adenosylcob(III)inamide-GDP = adenosylcob(III)alamin + GMP + H(+) [RHEA:16049]

Not placed at a step:
Other members. Genes: cobD (FHT02_002189, A0A840YG42), cobQ (FHT02_002188, A0A840YJ38)
